A KEGG organism pathway
Organism: Fibrobacter succinogenes (Prokaryotes > Bacteria > Fibrobacterota > Fibrobacter)
The steps and any description are KEGG's general ones. This genome's genes are matched to them by orthology.
Only part of this genome's gene assignments is listed here.

## Reaction sequence 1
Step 1: L-Aspartate => Iminoaspartate. L-Aspartate + Oxygen <=> Iminoaspartate + Hydrogen peroxide (R00481, EC 1.4.3.16). Catalysed by L-aspartate oxidase: nadB (FSU_0012).
Step 2: Iminoaspartate => Quinolinate. Quinolinate + 2 H2O + Orthophosphate <=> Iminoaspartate + Glycerone phosphate (R04292, EC 2.5.1.72). Catalysed by quinolinate synthase: nadA (FSU_2711).
Step 3: Quinolinate => Nicotinate D-ribonucleotide. Nicotinate D-ribonucleotide + Diphosphate + CO2 <=> Quinolinate + 5-Phospho-alpha-D-ribose 1-diphosphate (R03348, EC 2.4.2.19). Catalysed by nicotinate-nucleotide pyrophosphorylase (carboxylating): nadC (FSU_2800).
Step 4: Nicotinate D-ribonucleotide <=> Deamino-NAD+. ATP + Nicotinate D-ribonucleotide <=> Diphosphate + Deamino-NAD+ (R03005, EC 2.7.7.18). Catalysed by nicotinate-nucleotide adenylyltransferase: FSU_0439.
Step 5: Deamino-NAD+ => NAD+. ATP + Deamino-NAD+ + L-Glutamine + H2O <=> AMP + Diphosphate + NAD+ + L-Glutamate (R00257, EC 6.3.5.1). Catalysed by NAD+ synthase (glutamine-hydrolysing): FSU_0004, nadE (FSU_2322).

## Further reactions
  Nicotinate D-ribonucleotide => Nicotinate D-ribonucleoside. Nicotinate D-ribonucleotide + H2O <=> Nicotinate D-ribonucleoside + Orthophosphate (R03346, EC 3.1.3.5). Catalysed by 5'/3'-nucleotidase: surE (FSU_0779); 5'-nucleotidase / UDP-sugar diphosphatase: FSU_0109.
  Deamino-NAD+ => Nicotinate D-ribonucleotide. Deamino-NAD+ + H2O <=> AMP + Nicotinate D-ribonucleotide (R03004, EC 3.6.1.22). Catalysed by NAD+ diphosphatase: FSU_0925.
  NAD+ => Nicotinamide D-ribonucleotide. NAD+ + H2O <=> AMP + Nicotinamide D-ribonucleotide (R00103, EC 3.6.1.22). Catalysed by NAD+ diphosphatase: FSU_0925.
  Nicotinamide D-ribonucleotide <=> NAD+. ATP + Nicotinamide D-ribonucleotide <=> Diphosphate + NAD+ (R00137, EC 2.7.7.18). Catalysed by nicotinate-nucleotide adenylyltransferase: FSU_0439.
  NAD+ => NADP+. ATP + NAD+ <=> ADP + NADP+ (R00104, EC 2.7.1.23). Catalysed by NAD+ kinase: ppnK (FSU_3131).
  NAD+ => Nicotinamide. NAD+ + Histone N6-acetyl-L-lysine + H2O <=> Nicotinamide + Histone-L-lysine + O-Acetyl-ADP-ribose + H+ (R10633, EC 2.3.1.286). Catalysed by NAD-dependent protein deacetylase/lipoamidase: FSU_0508.
  NAD+ => Nicotinamide. NAD+ + Protein N6-acetyl-L-lysine + H2O <=> Nicotinamide + Protein lysine + O-Acetyl-ADP-ribose + H+ (R10634, EC 2.3.1.286). Catalysed by NAD-dependent protein deacetylase/lipoamidase: FSU_0508.
  Nicotinamide D-ribonucleotide => Nicotinamide-beta-riboside. Nicotinamide D-ribonucleotide + H2O <=> Nicotinamide-beta-riboside + Orthophosphate (R02323, EC 3.1.3.5). Catalysed by 5'/3'-nucleotidase: surE; 5'-nucleotidase / UDP-sugar diphosphatase: FSU_0109.

The pathway described above: Nicotinate and nicotinamide metabolism - Fibrobacter succinogenes
KEGG pathway fsc00760
Class: Metabolism > Metabolism of cofactors and vitamins

## Modules complete in this genome
  NAD biosynthesis, aspartate => quinolinate => NAD (M00115)
